modelBC (27410/27410-2020-group-project-group-7_vibrio-natriegens): Lipopolysaccharide Biosynthesis / Recycling
Organism: Vibrio natriegens NBRC 15636 = ATCC 14048 = DSM 759
42 reactions and 30 genes.
The model file names no subsystems; reactions are grouped by the subsystem or pathway that their identifiers have in BiGG, VMH, KEGG or MetaCyc, so a group may be only a fragment of its pathway.

1. KDO(2)-lipid IV A transport via ABC system (periplasm to extracellular)
   ATP [cytosol] + H2O [cytosol] + KDO(2)-lipid IV(A) [periplasm] -> ADP [cytosol] + H+ [cytosol] + Phosphate [cytosol] + KDO(2)-lipid IV(A) [extracellular space]
   Genes: (WP_014233052.1 and WP_014233077.1 and WP_014233078.1) or (WP_014233052.1 and WP_014233077.1 and WP_014233078.1 and WP_020334475.1) or (WP_014233052.1 and WP_014233077.1 and WP_014233078.1 and WP_020334475.1 and WP_020334487.1)

2. 3-deoxy -D-manno-octulosonic -acid 8-phosphate synthase, EC 2.5.1.55
   D-Arabinose 5-phosphate + H2O + Phosphoenolpyruvate -> 3-Deoxy-D-manno-octulosonate 8-phosphate + Phosphate  (cytosol)
   Genes: WP_005384095.1

3. 3-deoxy-manno-octulosonate-8-phosphatase, EC 3.1.3.45
   H2O + 3-Deoxy-D-manno-octulosonate 8-phosphate -> 3-Deoxy-D-manno-2-octulosonate + Phosphate  (cytosol)

4. 3-deoxy-manno-octulosonate cytidylyltransferase, EC 2.7.7.38
   CTP + 3-Deoxy-D-manno-2-octulosonate -> CMP-3-deoxy-D-manno-octulosonate + Diphosphate  (cytosol)
   Genes: WP_014231291.1

5. 3-deoxy-D-manno-octulosonic acid transferase, EC 2.4.99.12
   CMP-3-deoxy-D-manno-octulosonate + 2,3,2'3'-Tetrakis(beta-hydroxymyristoyl)-D-glucosaminyl-1,6-beta-D-glucosamine 1,4'-bisphosphate -> CMP + H+ + KDO-lipid IV(A)  (cytosol)
   Genes: WP_020335728.1

6. 3-deoxy-D-manno-octulosonic acid transferase, EC 2.4.99.13
   CMP-3-deoxy-D-manno-octulosonate + KDO-lipid IV(A) -> CMP + H+ + KDO(2)-lipid IV(A)  (cytosol)
   Genes: WP_020335728.1

7. Endotoxin Synthesis (lauroyl transferase), EC 2.3.1.241
   Dodecanoyl-ACP (n-C12:0ACP) + KDO(2)-lipid IV(A) -> Acyl carrier protein + KDO(2)-lipid IV(A) with laurate  (cytosol)
   Genes: WP_020336383.1

8. UDP-N-acetylglucosamine acyltransferase, EC 2.3.1.129
   (R)-3-Hydroxytetradecanoyl-[acyl-carrier protein] + UDP-N-acetyl-D-glucosamine <-> Acyl carrier protein + UDP-3-O-(3-hydroxytetradecanoyl)-N-acetylglucosamine  (cytosol)
   Genes: WP_020335139.1 or (WP_004406112.1 and WP_020335139.1)

9. UDP-3-O-acetylglucosamine deacetylase, EC 3.5.1.108
   H2O + UDP-3-O-(3-hydroxytetradecanoyl)-N-acetylglucosamine -> Acetate + UDP-3-O-(3-hydroxytetradecanoyl)-D-glucosamine  (cytosol)
   Genes: WP_014230807.1

10. UDP-3-O-(3-hydroxymyristoyl)glucosamine acyltransferase, EC 2.3.1.191
   (R)-3-Hydroxytetradecanoyl-[acyl-carrier protein] + UDP-3-O-(3-hydroxytetradecanoyl)-D-glucosamine -> Acyl carrier protein + H+ + UDP-2,3-bis(3-hydroxytetradecanoyl)glucosamine  (cytosol)
   Genes: WP_020335141.1

11. Lipid A disaccaride synthase, EC 2.4.1.182
   2,3-Bis(3-hydroxytetradecanoyl)-beta-D-glucosaminyl 1-phosphate + UDP-2,3-bis(3-hydroxytetradecanoyl)glucosamine -> H+ + Lipid A Disaccharide + UDP  (cytosol)
   Genes: WP_020335138.1

12. Tetraacyldisaccharide 4'kinase, EC 2.7.1.130
   ATP + Lipid A Disaccharide -> ADP + H+ + 2,3,2'3'-Tetrakis(beta-hydroxymyristoyl)-D-glucosaminyl-1,6-beta-D-glucosamine 1,4'-bisphosphate  (cytosol)
   Genes: WP_020332849.1

13. UDP-sugar hydrolase, EC 3.6.1.54
   H2O + UDP-2,3-bis(3-hydroxytetradecanoyl)glucosamine -> 2 H+ + 2,3-Bis(3-hydroxytetradecanoyl)-beta-D-glucosaminyl 1-phosphate + UMP  (cytosol)
   Genes: WP_024372839.1 or WP_168165656.1

14. Endotoxin Synthesis (myristoyl transferase), EC 2.3.1.243
   KDO(2)-lipid IV(A) with laurate + Myristoyl-ACP (n-C14:0ACP) -> Acyl carrier protein + KDO(2)-lipid (A)  (cytosol)
   Genes: WP_020335730.1

15. Heptosyltransferase I (LPS core synthesis), EC 2.4
   ADP-L-glycero-D-manno-heptose + KDO(2)-lipid (A) -> ADP + H+ + Heptosyl-kdo2-lipidA  (cytosol)

16. Heptosyltransferase II (LPS core synthesis), EC 2
   ADP-L-glycero-D-manno-heptose + Heptosyl-kdo2-lipidA -> ADP + H+ + Heptosyl-heptosyl-kdo2-lipidA  (cytosol)
   Genes: WP_020335724.1 or WP_020335729.1

17. LPS heptose kinase I (LPS core synthesis)
   ATP + Heptosyl-heptosyl-kdo2-lipidA -> ADP + H+ + Phospho-heptosyl-heptosyl-kdo2-lipidA  (cytosol)

18. Heptosyltransferase III (LPS core synthesis)
   ADP-L-glycero-D-manno-heptose + Phospho-heptosyl-heptosyl-kdo2-lipidA -> ADP + H+ + Heptosyl-phospho-heptosyl-heptosyl-kdo2-lipidA  (cytosol)

19. LPS heptose kinase II (LPS core synthesis)
   ATP + Heptosyl-phospho-heptosyl-heptosyl-kdo2-lipidA -> ADP + H+ + Phospho-heptosyl-phospho-heptosyl-heptosyl-kdo2-lipidA  (cytosol)

20. 3-deoxy-D-manno-octulosonic acid transferase III (LPS core biosynthesis)
   CMP-3-deoxy-D-manno-octulosonate + Phospho-heptosyl-phospho-heptosyl-heptosyl-kdo2-lipidA -> CMP + H+ + Kdo-phospho-heptosyl-phospho-heptosyl-heptosyl-kdo2-lipidA  (cytosol)

21. Rhamnosyltransferase I (LPS core biosynthesis)
   DTDP-L-rhamnose + Kdo-phospho-heptosyl-phospho-heptosyl-heptosyl-kdo2-lipidA -> DTDP + H+ + Inner core oligosaccharide lipid A (E coli)  (cytosol)

22. Glucosyltransferase I (LPS core synthesis)
   Inner core oligosaccharide lipid A (E coli) + UDPglucose -> Glucosyl-inner core oligosaccharide lipid A + H+ + UDP  (cytosol)
   Genes: WP_020335726.1

23. Galactosyltransferase I (LPS core synthesis)
   Glucosyl-inner core oligosaccharide lipid A + UDPglucose -> Galactosyl-glucosyl-inner core oligosaccharide lipid A + H+ + UDP  (cytosol)

24. Glucosyltransferase II (LPS core synthesis)
   Galactosyl-glucosyl-inner core oligosaccharide lipid A + UDPglucose -> Glucosyl-galactosyl-glucosyl-inner core oligosaccharide lipid A + H+ + UDP  (cytosol)

25. Glucosyltransferase III (LPS core synthesis)
   Glucosyl-galactosyl-glucosyl-inner core oligosaccharide lipid A + UDPglucose -> Glucosyl-glucosyl-galactosyl-glucosyl-inner core oligosaccharide lipid A + H+ + UDP  (cytosol)

26. Heptosyltransferase IV (LPS core synthesis), EC 2.4.1.56
   ADP-L-glycero-D-manno-heptose + Glucosyl-glucosyl-galactosyl-glucosyl-inner core oligosaccharide lipid A -> ADP + Core oligosaccharide lipid A + H+  (cytosol)

27. Core oligosaccharide lipid A transport via ABC system (periplasm)
   ATP [cytosol] + Core oligosaccharide lipid A [cytosol] + H2O [cytosol] -> ADP [cytosol] + H+ [cytosol] + Phosphate [cytosol] + Core oligosaccharide lipid A [periplasm]
   Genes: WP_014231288.1

28. Core oligosaccharide lipid A transport via ABC system (periplasm to extracellular)
   ATP [cytosol] + H2O [cytosol] + Core oligosaccharide lipid A [periplasm] -> ADP [cytosol] + H+ [cytosol] + Phosphate [cytosol] + Core oligosaccharide lipid A [extracellular space]
   Genes: (WP_014233052.1 and WP_014233077.1 and WP_014233078.1) or (WP_014233052.1 and WP_014233077.1 and WP_014233078.1 and WP_020334475.1) or (WP_014233052.1 and WP_014233077.1 and WP_014233078.1 and WP_020334475.1 and WP_020334487.1)

29. Lipid A transport via ABC system (periplasm)
   ATP [cytosol] + H2O [cytosol] + KDO(2)-lipid (A) [cytosol] -> ADP [cytosol] + H+ [cytosol] + Phosphate [cytosol] + KDO(2)-lipid (A) [periplasm]
   Genes: WP_014231288.1 or WP_020335381.1

30. Lipid A transport via ABC system (periplasm to extracellular)
   ATP [cytosol] + H2O [cytosol] + KDO(2)-lipid (A) [periplasm] -> ADP [cytosol] + H+ [cytosol] + Phosphate [cytosol] + KDO(2)-lipid (A) [extracellular space]
   Genes: (WP_014233052.1 and WP_014233077.1 and WP_014233078.1) or (WP_014233052.1 and WP_014233077.1 and WP_014233078.1 and WP_020334475.1) or (WP_014233052.1 and WP_014233077.1 and WP_014233078.1 and WP_020334475.1 and WP_020334487.1)

31. Phosphoethanolamine transferase (c-C16:1)
   KDO(2)-lipid (A) + Phosphatidylethanolamine (dihexadec-9enoyl, n-C16:1) -> 1,2-Diacyl-sn-glycerol (dihexadec-9-enoyl, n-C16:1) + Phosphoethanolamine KDO(2)-lipid (A)  (periplasm)
   Genes: WP_020334127.1

32. Phosphoethanolamine lipid A transport via ABC system (periplasm to extracellular)
   ATP [cytosol] + H2O [cytosol] + Phosphoethanolamine KDO(2)-lipid (A) [periplasm] -> ADP [cytosol] + H+ [cytosol] + Phosphate [cytosol] + Phosphoethanolamine KDO(2)-lipid (A) [extracellular space]
   Genes: (WP_014233052.1 and WP_014233077.1 and WP_014233078.1) or (WP_014233052.1 and WP_014233077.1 and WP_014233078.1 and WP_020334475.1) or (WP_014233052.1 and WP_014233077.1 and WP_014233078.1 and WP_020334475.1 and WP_020334487.1)

33. Phosphoethanolamine transferase (c-C16:1)
   KDO(2)-lipid (A) + Phosphatidylethanolamine (dioctadec-11-enoyl, n-C18:1) -> 1,2-Diacyl-sn-glycerol (dioctadec-11-enoyl, n-C18:1) + Phosphoethanolamine KDO(2)-lipid (A)  (periplasm)
   Genes: WP_020334127.1

34. Endotoxin Synthesis (palmitoleoyl ACP)
   Cis-hexadec-9-enoyl-[acyl-carrier protein] (n-C16:1) + KDO(2)-lipid IV(A) -> Acyl carrier protein + KDO(2)-lipid IV(A) with palmitoleoyl  (cytosol)
   Genes: WP_020336383.1

35. Endotoxin Synthesis (myristoyl transferase)
   KDO(2)-lipid IV(A) with palmitoleoyl + Myristoyl-ACP (n-C14:0ACP) -> Acyl carrier protein + Cold adapted KDO(2)-lipid (A)  (cytosol)
   Genes: WP_020335730.1

36. Lipid (cold) A transport via ABC system (periplasm)
   ATP [cytosol] + H2O [cytosol] + Cold adapted KDO(2)-lipid (A) [cytosol] -> ADP [cytosol] + H+ [cytosol] + Phosphate [cytosol] + Cold adapted KDO(2)-lipid (A) [periplasm]
   Genes: WP_014231288.1

37. Cold lipid A transport via ABC system (periplasm to extracellular)
   ATP [cytosol] + H2O [cytosol] + Cold adapted KDO(2)-lipid (A) [periplasm] -> ADP [cytosol] + H+ [cytosol] + Phosphate [cytosol] + Cold adapted KDO(2)-lipid (A) [extracellular space]
   Genes: (WP_014233052.1 and WP_014233077.1 and WP_014233078.1) or (WP_014233052.1 and WP_014233077.1 and WP_014233078.1 and WP_020334475.1) or (WP_014233052.1 and WP_014233077.1 and WP_014233078.1 and WP_020334475.1 and WP_020334487.1)

38. Sedoheptulose 7-phosphate isomerase, EC 5.3.1.28
   Sedoheptulose 7-phosphate -> D-Glycero-D-manno-heptose 7-phosphate  (cytosol)
   Genes: WP_014230789.1 or WP_014232735.1 or WP_020335852.1

39. D-glycero-D-manno-heptose 7-phosphate kinase
   ATP + D-Glycero-D-manno-heptose 7-phosphate -> ADP + D-Glycero-D-manno-heptose 1,7-bisphosphate + H+  (cytosol)
   Genes: WP_014230770.1

40. D-glycero-D-manno-heptose 1,7-bisphosphate phosphatase
   D-Glycero-D-manno-heptose 1,7-bisphosphate + H2O -> D-Glycero-D-manno-heptose 1-phosphate + Phosphate  (cytosol)
   Genes: WP_020333715.1

41. D-glycero-D-manno-hepose 1-phosphate adenyltransferase, EC 2.7.7.70
   ATP + D-Glycero-D-manno-heptose 1-phosphate + H+ -> ADP-D-glycero-D-manno-heptose + Diphosphate  (cytosol)
   Genes: WP_014230770.1

42. ADP-D-glycero-D-manno-heptose epimerase, EC 5.1.3.20
   ADP-D-glycero-D-manno-heptose -> ADP-L-glycero-D-manno-heptose  (cytosol)
   Genes: WP_020335731.1

Genes: WP_020335731.1, WP_014233052.1, WP_014233077.1, WP_014233078.1, WP_020334475.1, WP_020334487.1, WP_014231288.1, WP_020336383.1, WP_020335730.1, WP_020335726.1, WP_014230770.1, WP_020333715.1, WP_020335724.1, WP_020335729.1, WP_014231291.1, WP_005384095.1, WP_020335381.1, WP_020335138.1, WP_020335728.1, WP_020334127.1, WP_014230789.1, WP_014232735.1, WP_020335852.1, WP_020332849.1, WP_020335141.1, WP_020335139.1, WP_004406112.1, WP_014230807.1, WP_024372839.1, WP_168165656.1